Organism: Cinara cedri. Proteins placed by automatic annotation (unreviewed entries).

Sub-pathway: D-glyceraldehyde 3-phosphate and acetaldehyde from 2-deoxy-alpha-D-ribose 1-phosphate
Step 2 of 2: deoxyribose-phosphate aldolase (EC 4.1.2.4). Genes: CINCED_3A018822 (A0A5E4LZR3)
  2-deoxy-D-ribose 5-phosphate = D-glyceraldehyde 3-phosphate + acetaldehyde [RHEA:12821]

Pathway: 2-deoxy-D-ribose 1-phosphate degradation (carbohydrate degradation) in Cinara cedri.
